# flecainde pharmacodynamics pathway

Organism: Ictidomys tridecemlineatus
Source: Rat Genome Database Pathway Ontology annotations
Evidence codes: ISO sequence orthology

The pathway of flecainide-target interaction and of the biochemical or physiological responses to drug. The drug is an antiarrhythmic agent that acts by blocking sodium and possibly other channels in cardiomyocytes. Genetic variations can cause differences in the response of the organism to the drug.

Genes annotated directly: ISO from SMPDB (59):
Ryr2, Agtr1, Abcc8, Tpm2, Atp1a1, Kcnk1, Plcb1, Atp1b4, Kcnj5, Kcnh2, Dlg1, LOC101966280, LOC101966570, Calm1, Scn5a, Kcne2, Kcnj3, Tnni3, Mylk, Chrm2, Snta1, Atp1b1, Tpm1, Cacna2d2, Cacna1c,
Tnnc2, Pln, Kcnj11, Prkaca, Adrb1, Atp2a2, Atp1b3, Abcc9, Kcnj2, Cacna1g, Tnnt2, Atp1a3, Kcne1, Itpr1, Sntb2, Kcnj8, Kcnip2, Hcn4, Tnni1, Tnnt3, Cacna1h, Slc8a1, Fxyd2, Tnnc1, Kcnd3,
Kcnj4, Tnni2, Kcnq1, Kcna5, Sntb1, Cacnb1, Tnnt1, Prkar1a, Atp1b2

Identifier: PW:0002033
Parent terms: is a flecainide drug pathway
